Organism: Mus musculus (translated from human by orthology)
Evidence: text mining, prediction, high-throughput screens or automatic expansion of pathway diagrams; not curated as such by hand

Text-mined or predicted regulation:
1. Prdm14 (PR domain zinc finger protein 14) regulates transcription of [this gene product] [PAZAR, DoRothEA confidence D; PMID 20953172]
2. Transcription factors without a cited paper, each regulates transcription of [this gene product]: Cebpa, Ctcf, Egr1, Esr1, Foxa1, Gata2, Hnf4a, Stat1, Tfap2c [PAZAR, DoRothEA confidence D]

Target: Slc6a11
Identifier: P31650
Protein name: Sodium- and chloride-dependent GABA transporter 3